1,4-dihydroxy-2-naphthoate biosynthesis in Brevibacterium casei

Class: Quinol/quinone metabolism. Proteins placed by automatic annotation (unreviewed entries).

Sub-pathway: 1,4-dihydroxy-2-naphthoate from chorismate
Step 2 of 7: 2-succinyl-5-enolpyruvyl-6-hydroxy-3-cyclohexene-1-carboxylic-acid synthase (EC 2.2.1.9). Genes: menD (I6H47_08085, A0A7T4DJX0)
  isochorismate + 2-oxoglutarate + H(+) = 5-enolpyruvoyl-6-hydroxy-2-succinyl-cyclohex-3-ene-1-carboxylate + CO2 [RHEA:25593]
Step 4 of 7: o-succinylbenzoate synthase (EC 4.2.1.113). Genes: menC (I6H47_08070, A0A7T4DKY1)
  (1R,6R)-6-hydroxy-2-succinyl-cyclohexa-2,4-diene-1-carboxylate = 2-succinylbenzoate + H2O [RHEA:10196]
Step 6 of 7: 1,4-dihydroxy-2-naphthoyl-CoA synthase (EC 4.1.3.36). Genes: menB (I6H47_08065, A0A7T4DJV6)
  2-succinylbenzoyl-CoA + H(+) = 1,4-dihydroxy-2-naphthoyl-CoA + H2O [RHEA:26562]

Not placed at a step:
Other members. Genes: menC (I6H47_02475, A0A7T4A034)
